MapMan bin: Cellular respiration > oxidative phosphorylation > ATP synthase complex > peripheral MF1 subcomplex > subunit gamma
Species: Pisum sativum
Database: MapMan bin assignment (PLAZA 5.0)
Identifier: 2.4.6.2.3
Parent bin: Cellular respiration > oxidative phosphorylation > ATP synthase complex > peripheral MF1 subcomplex

Genes assigned to this bin (2):
- Psat0s2642g0080
- Psat1g081800
